Tetrahydrofolate biosynthesis II

Organism: Oryza officinalis
Source: Plant Reactome R-OOF-1119523; GO: tetrahydrofolate biosynthetic process (GO:0046654)

Inferred computationally, by protein orthology, from the curated rice pathway; names of forms and residue numbers follow that pathway's proteins.

Part of: Cofactor biosyntheses

Steps, following the curated links (steps without a link are placed after those that make their inputs):

Reaction 1: dihydroneopterin aldolase
Equation: dihydroneopterin → glycolaldehyde + 6-hydroxymethyl-dihydropterin
Location: cytosol
Catalysed by: Homologues of dihydroneopterin aldolase (LOC_OS08G44210.1), dihydroneopterin aldolase activity (EC 4.1.2.25)
Where:
  dihydroneopterin = 7,8-dihydroneopterin
  Homologues of dihydroneopterin aldolase (LOC_OS08G44210.1) = any of OfLcomp4665_c0_seq1, OfLcomp5584_c0_seq7, OfLcomp233154_c0_seq1
Next: step 2

Reaction 2: 2-amino-4-hydroxy-6-hydroxymethyldihydropteridine pyrophosphokinase
Equation: 6-hydroxymethyl-dihydropterin + ATP → 2-amino-4-hydroxy-6-hydroxymethyl-7,8-dihydropteridine diphosphate + AMP
Location: cytosol
Catalysed by: 2-amino-4-hydroxy-6-hydroxymethyldihydropteridine diphosphokinase, 2-amino-4-hydroxy-6-hydroxymethyldihydropteridine diphosphokinase activity (EC 2.7.6.3)
Where:
  2-amino-4-hydroxy-6-hydroxymethyl-7,8-dihydropteridine diphosphate = (2-amino-4-hydroxy-7,8-dihydropteridin-6-yl)methyl trihydrogen diphosphate
  2-amino-4-hydroxy-6-hydroxymethyldihydropteridine diphosphokinase = any of OfLcomp7334_c0_seq1, Homologues of OsFBX395 - F-box domain containing protein (LOC_OS11G03680.1)
  Homologues of OsFBX395 - F-box domain containing protein (LOC_OS11G03680.1) = any of OfLcomp12501_c0_seq1, OfLcomp28876_c0_seq1, OfLcomp189213_c0_seq1, OfLcomp41880_c0_seq1, OfLcomp31985_c0_seq1, OfLcomp62897_c0_seq1, OfLcomp14817_c0_seq1, OfLcomp23205_c0_seq1, OfLcomp34503_c0_seq1, OfLcomp30536_c0_seq1, OfLcomp224550_c0_seq1, OfLcomp62897_c0_seq2, OfLcomp77726_c0_seq2, OfLcomp14586_c0_seq1, OfLcomp77726_c0_seq1, OfLcomp41880_c0_seq3
Next: step 3

Reaction 3: Dihydropteroate synthase
Equation: ABENZ + 2-amino-4-hydroxy-6-hydroxymethyl-7,8-dihydropteridine diphosphate → 7,8-dihydropteroate + PPi
Location: cytosol
Catalysed by: dihydropteroate synthase, dihydropteroate synthase activity (EC 2.5.1.15)
Where:
  ABENZ = 4-aminobenzoic acid
  7,8-dihydropteroate = 7,8-dihydropteroic acid
  dihydropteroate synthase = any of OfLcomp7334_c0_seq1, Homologues of vacuolar protein-sorting protein bro1 (LOC_OS10G35250.1)
  Homologues of vacuolar protein-sorting protein bro1 (LOC_OS10G35250.1) = any of OfLcomp10849_c0_seq2, OfLcomp10849_c0_seq6, OfLcomp10849_c0_seq5, OfLcomp10849_c0_seq1

Reaction 4: dihydrofolate reductase
Equation: DHF + NADPH + H+ → NADP+ + THF
Location: cytosol
Catalysed by: Homologues of bifunctional dihydrofolate reductase-thymidylate synthase (LOC_OS12G26060.1), dihydrofolate reductase activity (EC 1.5.1.3)
Where:
  DHF = dihydrofolate(2-)
  THF = (6S)-5,6,7,8-tetrahydrofolate(2-)
  Homologues of bifunctional dihydrofolate reductase-thymidylate synthase (LOC_OS12G26060.1) = any of OfLcomp15856_c0_seq2, OfLcomp15856_c0_seq3, OfLcomp234831_c0_seq1
Next: step 6, step 5
Leads on, in another pathway, to: Glycine hydroxymethyltransferase (in Glycine biosynthesis I); Glycine hydroxymethyltransferase II (in Folate polyglutamylation I)

Reaction 5: tetrahydrofolate synthase
Equation: ATP + L-Glu + THF → ADP + Pi + THF-L-glutamate
Location: cytosol
Catalysed by: tetrahydrofolate synthase, tetrahydrofolylpolyglutamate synthase activity (EC 6.3.2.17)
Where:
  L-Glu = L-glutamate(1-)
  THF-L-glutamate = 5,6,7,8-tetrahydrofolyl-L-glutamic acid
  tetrahydrofolate synthase = any of Homologues of folylpolyglutamate synthetase (LOC_OS10G35940.1), Homologues of Mur ligase family protein (LOC_OS12G42870.1), OfLcomp10593_c0_seq1
  Homologues of folylpolyglutamate synthetase (LOC_OS10G35940.1) = any of OfLcomp5172_c1_seq5, OfLcomp5172_c1_seq2, OfLcomp5172_c1_seq3, OfLcomp5172_c1_seq1, OfLcomp5172_c1_seq4
  Homologues of Mur ligase family protein (LOC_OS12G42870.1) = any of OfLcomp37598_c1_seq1, OfLcomp37598_c1_seq2

Reaction 6: folylpolyglutamate synthetase
Equation: ATP + a tetrahydrofolate polyglutamate + L-Glu → ADP + Pi + a tetrahydrofolate polyglutamate
Location: cytosol
Catalysed by: tetrahydrofolate synthase, tetrahydrofolylpolyglutamate synthase activity (EC 6.3.2.17)
Follows, from another pathway: Glycine hydroxymethyltransferase (in Glycine biosynthesis I)

Reaction 7: an N10-formyl-tetrahydrofolate+ADP+phosphate->a tetrahydrofolate polyglutamate+ATP+formate
Equation: an N10-formyl-tetrahydrofolate + ADP + Pi → a tetrahydrofolate polyglutamate + ATP + HCOOH
Location: cytosol
Catalysed by: OfLcomp1336_c0_seq1
Where:
  HCOOH = formate

Genes (36): OfLcomp10593_c0_seq1, OfLcomp10849_c0_seq1, OfLcomp10849_c0_seq2, OfLcomp10849_c0_seq5, OfLcomp10849_c0_seq6, OfLcomp12501_c0_seq1, OfLcomp1336_c0_seq1, OfLcomp14586_c0_seq1, OfLcomp14817_c0_seq1, OfLcomp15856_c0_seq2, OfLcomp15856_c0_seq3, OfLcomp189213_c0_seq1, OfLcomp224550_c0_seq1, OfLcomp23205_c0_seq1, OfLcomp233154_c0_seq1, OfLcomp234831_c0_seq1, OfLcomp28876_c0_seq1, OfLcomp30536_c0_seq1, OfLcomp31985_c0_seq1, OfLcomp34503_c0_seq1, OfLcomp37598_c1_seq1, OfLcomp37598_c1_seq2, OfLcomp41880_c0_seq1, OfLcomp41880_c0_seq3, OfLcomp4665_c0_seq1, OfLcomp5172_c1_seq1, OfLcomp5172_c1_seq2, OfLcomp5172_c1_seq3, OfLcomp5172_c1_seq4, OfLcomp5172_c1_seq5, OfLcomp5584_c0_seq7, OfLcomp62897_c0_seq1, OfLcomp62897_c0_seq2, OfLcomp7334_c0_seq1, OfLcomp77726_c0_seq1, OfLcomp77726_c0_seq2